Organism: Phyllostachys heterocycla
Source: PlantRegMap
Method: promoter motif matches that lie in conserved elements or pass the FunTFBS conservation filter

Targets with a functional binding site (FunTFBS) (6):
PH01000001G2410 PH01000165G0370 PH01000188G0820 PH01000311G0640 PH01000511G0080 PH01000659G0570

Targets with a motif in a conserved element (21):
PH01000001G1450 PH01000002G4180 PH01000090G0680 PH01000426G0350 PH01000648G0080 PH01000708G0320 PH01000941G0100 PH01000943G0260 PH01001493G0340 PH01001662G0040 PH01001731G0280 PH01001837G0170 PH01002424G0260 PH01002440G0410 PH01002819G0160 PH01002845G0020 PH01002880G0090 PH01004012G0050 PH01004130G0170 PH01004440G0090 PH01004715G0040

Regulon: PH01000040G1230 targets
